Organism: Thermovenabulum gondwanense. Proteins placed by automatic annotation (unreviewed entries).

Member: 6-carboxytetrahydropterin synthase (EC 4.1.2.50). Genes: queD (ATZ99_11180, A0A162MKI8)
  7,8-dihydroneopterin 3'-triphosphate + H2O = 6-carboxy-5,6,7,8-tetrahydropterin + triphosphate + acetaldehyde + 2 H(+) [RHEA:27966]

Pathway: 7-cyano-7-deazaguanine biosynthesis (purine metabolism) in Thermovenabulum gondwanense.
